One subsystem of Gut microbiome atlas model msp_0181, a genome-scale metabolic model of unclassified Marvinbryantia (metagenomic species pangenome msp_0181): 15 reactions.
The model file names no subsystems; reactions are grouped by the subsystem or pathway that their identifiers have in BiGG, VMH, KEGG or MetaCyc, so a group may be only a fragment of its pathway.

- NAD + Sorbitol ⇌ NADH + H+ + D-Fructose in the cytosol. D-Glucitol:NAD+ 2-oxidoreductase (EC 1.1.1.14, 1.1.1.15), no gene assigned.
- ATP + D-fructose-1-phosphate → ADP + D-fructose-1,6-bisphosphate in the cytosol. ATP:D-fructose-1-phosphate 6-phosphotransferase (EC 2.7.1.56), no gene assigned.
- L-Fuculose1-phosphate ⇌ Glycerone-phosphate + L-Lactaldehyde in the cytosol. L-Fuculose-1-phosphate lactaldehyde-lyase (EC 4.1.2.17), no gene assigned.
- L-Rhamnulose 1-phosphate ⇌ Glycerone-phosphate + L-Lactaldehyde in the cytosol. L-Rhamnulose-1-phosphate lactaldehyde-lyase (EC 4.1.2.19), no gene assigned.
- D-fructose-1-phosphate → Glycerone-phosphate + D-Glyceraldehyde in the cytosol. D-Fructose 1-phosphate D-glyceraldehyde-3-phosphate-lyase (EC 4.1.2.13), no gene assigned.
- ATP + D-Glyceraldehyde → ADP + Glyceraldehyde3-phosphate in the cytosol. ATP:D-glyceraldehyde 3-phosphotransferase (EC 2.7.1.28), no gene assigned.
- ATP + L-Rhamnulose ⇌ ADP + L-Rhamnulose 1-phosphate in the cytosol. ATP:L-rhamnulose 1-phosphotransferase (EC 2.7.1.5), no gene assigned.
- L-Fucose ⇌ L-Fuculose in the cytosol. L-Fucose ketol-isomerase (EC 5.3.1.25), no gene assigned.
- ATP + D-Allose → ADP + D-Allose 6-phosphate in the cytosol. ATP:D-allose 6-phosphotransferase (EC 2.7.1.55), no gene assigned.
- H+ + D-Mannose + Protein N-pros-phosphohistidine → D-mannose-6-phosphate + Protein histidine in the cytosol. Protein-N(pai)-phosphohistidine:sugar N(pai)-phosphotransferase (EC 2.7.1.69), no gene assigned.
- D-mannose-6-phosphate ⇌ D-Mannose1-phosphate in the cytosol. D-Mannose 6-phosphate 1,6-phosphomutase (EC 5.4.2.8), no gene assigned.
- GTP + D-Mannose1-phosphate ⇌ PPi + GDP-mannose in the cytosol. GTP:alpha-D-mannose-1-phosphate guanylyltransferase (EC 2.7.7.13), no gene assigned.
- GDP-mannose → H2O + GDP-4-dehydro-D-rhamnose in the cytosol. GDPmannose 4,6-hydro-lyase (EC 4.2.1.47), no gene assigned.
- NADH + H+ + GDP-4-dehydro-D-rhamnose → NAD + GDP-D-rhamnose in the cytosol. GDP-6-deoxy-D-mannose:NAD+ 4-oxidoreductase (EC 1.1.1.187, 1.1.1.281), no gene assigned.
- NADP + GDP-D-rhamnose ⇌ NADPH + H+ + GDP-4-dehydro-D-rhamnose in the cytosol. GDP-6-deoxy-D-mannose:NADP+ 4-oxidoreductase (EC 1.1.1.187, 1.1.1.281), no gene assigned.

Subsystem: Fructose and mannose metabolism